Folate biosynthesis in Croceibacter atlanticus HTCC2559
Subsystem of EMBL GEMs Croceibacter atlanticus HTCC2559, a genome-scale metabolic model of Croceibacter atlanticus HTCC2559. It holds 3 reactions and 3 genes.
The model file names no subsystems; reactions are grouped by the subsystem or pathway that their identifiers have in BiGG, VMH, KEGG or MetaCyc, so a group may be only a fragment of its pathway.

1. Dihydroneopterin aldolase (DHNPA_1)
   Dihydroneopterin => Glycolaldehyde + 2 Amino 4 hydroxy 6 hydroxymethyl 7 8 dihydropteridine  (cytosol)
   Genes: folB

2. Dihydropteroate synthase (DHPS)
   4-Aminobenzoate + 2 Amino 4 hydroxy 6 hydroxymethyl 7 8 dihydropteridine => Dihydropteroate + H2O  (cytosol)
   Genes: folP

3. PABB, EC 2.6.1.85
   Chorismate + Ammonium => 4-amino-4-deoxychorismate + H2O  (cytosol)
   Genes: CA2559_RS09780